Organism: Acinetobacter pragensis. Proteins placed by automatic annotation (unreviewed entries).

Sub-pathway: L-tryptophan from chorismate
Step 1 of 5: anthranilate synthase (EC 4.1.3.27). Genes: trpE (AZH43_05875, A0A151Y5P9)
  chorismate + L-glutamine = anthranilate + pyruvate + L-glutamate + H(+) [RHEA:21732]
Step 2 of 5: anthranilate phosphoribosyltransferase (EC 2.4.2.18). Genes: trpD (AZH43_08940, A0A151Y3J8)
  N-(5-phospho-beta-D-ribosyl)anthranilate + diphosphate = 5-phospho-alpha-D-ribose 1-diphosphate + anthranilate [RHEA:11768]
Step 3 of 5: phosphoribosylanthranilate isomerase (EC 5.3.1.24). Genes: trpF (AZH43_04475, A0A151XXQ7)
  N-(5-phospho-beta-D-ribosyl)anthranilate = 1-(2-carboxyphenylamino)-1-deoxy-D-ribulose 5-phosphate [RHEA:21540]
Step 4 of 5: indole-3-glycerol-phosphate synthase (EC 4.1.1.48). Genes: trpC (AZH43_08935, A0A151Y3J7)
  1-(2-carboxyphenylamino)-1-deoxy-D-ribulose 5-phosphate + H(+) = (1S,2R)-1-C-(indol-3-yl)glycerol 3-phosphate + CO2 + H2O [RHEA:23476]
Step 5 of 5: tryptophan synthase (EC 4.2.1.20). Genes: trpB (AZH43_04470, A0A151XX56), trpA (AZH43_04435, A0A151XX62), trpB (AZH43_03935, A0A151XXT1), trpA (AZH43_14625, A0A151Y084), trpB (AZH43_14620, A0A151Y086)
  (1S,2R)-1-C-(indol-3-yl)glycerol 3-phosphate + L-serine = D-glyceraldehyde 3-phosphate + L-tryptophan + H2O [RHEA:10532]

Pathway: L-tryptophan biosynthesis (amino-acid biosynthesis) in Acinetobacter pragensis.
